UDP-alpha-D-xylose biosynthesis in Corchorus capsularis

Class: Nucleotide-sugar biosynthesis. Proteins placed by automatic annotation (unreviewed entries).

Sub-pathway: UDP-alpha-D-xylose from UDP-alpha-D-glucuronate
Step 1 of 1: UDP-glucuronate decarboxylase (EC 4.1.1.35). Genes: CCACVL1_25239 (A0A1R3GLK6), CCACVL1_20362 (A0A1R3HBL4)
  UDP-alpha-D-glucuronate + H(+) = UDP-alpha-D-xylose + CO2 [RHEA:23916]

Not placed at a step:
Other members. Genes: CCACVL1_28971 (A0A1R3G4G0), CCACVL1_22237 (A0A1R3H0M9), CCACVL1_17639 (A0A1R3HQT9)
